Pyruvate metabolism in Thermocrinis minervae DSM 19557
Subsystem of EMBL GEMs Thermocrinis minervae DSM 19557, a genome-scale metabolic model of Thermocrinis minervae DSM 19557. It holds 7 reactions and 3 genes.
The model file names no subsystems; reactions are grouped by the subsystem or pathway that their identifiers have in BiGG, VMH, KEGG or MetaCyc, so a group may be only a fragment of its pathway.

1. Acetate kinase (ACKr), EC 2.7.2.15
   Acetate + ATP <=> Acetyl phosphate + ADP  (cytosol)

2. Acetyl-CoA synthetase (ACS), EC 6.2.1.1
   Acetate + ATP + CoA => Acetyl-CoA + AMP + Diphosphate  (cytosol)
   Genes: WP_079653373.1

3. Succinyl-CoA:acetate CoA transferase (SUCOAACTr), EC 2.8.3.18
   Acetate + Succinyl-CoA <=> Acetyl-CoA + Succinate  (cytosol)

4. Alcohol dehydrogenase (ethanol) (ALCD2x), EC 1.1.1.71
   Ethanol + NAD+ <=> Acetaldehyde + H+ + NADH  (cytosol)

5. D-lactate dehydrogenase (LDH_D), EC 1.1.1.28
   D-Lactate + NAD+ <=> H+ + NADH + Pyruvate  (cytosol)
   Genes: WP_079653517.1

6. Pyruvate synthase (POR5)
   CoA + 2 Flavodoxin semi oxidized + Pyruvate => Acetyl-CoA + CO2 + 2 Flavodoxin reduced + H+  (cytosol)

7. Oxaloacetate decarboxylase (OAADC), EC 4.1.1.3
   H+ + Oxaloacetate => CO2 + Pyruvate  (cytosol)
   Genes: WP_079653272.1